Organism: Rhodoplanes serenus. Proteins placed by automatic annotation (unreviewed entries).

Sub-pathway: CO(2) and NH(3) from urea (urease route)
Step 1 of 1: urease (EC 3.5.1.5). Genes: ureB1 (RHODGE_RHODGE_04704, A0A3S4B4F5), ureC1 (RHODGE_RHODGE_04702, A0A3S5CYP9), ureA1 (RHODGE_RHODGE_04706, A0A447D131)
  urea + 2 H2O + H(+) = hydrogencarbonate + 2 NH4(+) [RHEA:20557]

Pathway: urea degradation (nitrogen metabolism) in Rhodoplanes serenus.
